# Protein biosynthesis > ribosome biogenesis > rRNA biosynthesis > post-transcriptional rRNA modification

Organism: Oryza sativa ssp. indica
Source: MapMan bin assignment (PLAZA 5.0)

Protein biosynthesis > ribosome biogenesis > rRNA biosynthesis > post-transcriptional rRNA modification > methylation (12):
OsR498G0714899700.01 OsR498G0102201900.01 OsR498G0204964700.01 OsR498G0509846900.01 OsR498G0205025100.01 OsR498G1018292300.01 OsR498G0714401700.01 OsR498G0305945800.01 OsR498G0305547700.01 OsR498G0202872800.01 OsR498G0305954400.01 OsR498G0305946800.01

Protein biosynthesis > ribosome biogenesis > rRNA biosynthesis > post-transcriptional rRNA modification > pseudouridylation (7):
OsR498G0204328000.01, OsR498G0306021700.01, OsR498G0306023500.01, OsR498G0409126100.01, OsR498G0511122400.01, OsR498G0714822200.01, OsR498G1120405900.01

Identifier: 17.1.1.2
Parent bin: Protein biosynthesis > ribosome biogenesis > rRNA biosynthesis
Child terms with annotated genes: Protein biosynthesis > ribosome biogenesis > rRNA biosynthesis > post-transcriptional rRNA modification > methylation (12); Protein biosynthesis > ribosome biogenesis > rRNA biosynthesis > post-transcriptional rRNA modification > pseudouridylation (7)
